Organism: Lacipirellula parvula. Proteins placed by automatic annotation (unreviewed entries).

Sub-pathway: D-glyceraldehyde 3-phosphate and acetaldehyde from 2-deoxy-alpha-D-ribose 1-phosphate
Step 2 of 2: deoxyribose-phosphate aldolase (EC 4.1.2.4). Genes: deoC (PLANPX_1989, A0A5K7X918)
  2-deoxy-D-ribose 5-phosphate = D-glyceraldehyde 3-phosphate + acetaldehyde [RHEA:12821]

Pathway: 2-deoxy-D-ribose 1-phosphate degradation (carbohydrate degradation) in Lacipirellula parvula.
